Multi-process regulation
Utricularia gibba, MapMan bin assignment (PLAZA 5.0)

Identifier: 27
Child terms with annotated genes: Multi-process regulation > circadian clock system (43); Multi-process regulation > TOR (Target Of Rapamycin) signalling (11); Multi-process regulation > UPR (Unfolded Protein Response) signalling (17); Multi-process regulation > RAM (Regulation of Ace2 and Morphogenesis) signalling (15); Multi-process regulation > ppGpp (hyperphosphorylated guanylate) signalling (3); Multi-process regulation > Programmed Cell Death (PCD) system (26); Multi-process regulation > SnRK1-kinase regulatory system (25); Multi-process regulation > Rop-GTPase regulatory system (64); Multi-process regulation > phosphatidylinositol and inositol phosphate system (65); Multi-process regulation > pyrophosphate homeostasis (6); Multi-process regulation > calcium-dependent signalling (77); Multi-process regulation > PEB protein-dependent signalling (9); Multi-process regulation > G-protein-dependent signalling (10)

Multi-process regulation > circadian clock system (43):
- unitig_0.g1765
- unitig_0.g1937
- unitig_0.g2445
- unitig_0.g693
- unitig_0.g775
- unitig_22.g5318
- unitig_22.g6823
- unitig_26.g10117
- unitig_26.g8818
- unitig_26.g9286
- unitig_26.g9606
- unitig_27.g25369
- unitig_32.g10810
- unitig_32.g11480
- unitig_32.g11563
- unitig_37.g11994
- unitig_37.g12671
- unitig_45.g31541
- unitig_46.g18413
- unitig_52.g17704
- unitig_578.g16510
- unitig_60.g25676
- unitig_60.g25802
- unitig_60.g25823
- unitig_699.g19426
- unitig_744.g24266
- unitig_747.g21411
- unitig_747.g21860
- unitig_748.g7277
- unitig_748.g7467
- unitig_748.g7515
- unitig_748.g8339
- unitig_748.g8544
- unitig_749.g13481
- unitig_749.g13482
- unitig_749.g13723
- unitig_749.g14155
- unitig_8.g3406
- unitig_8.g3485
- unitig_8.g3567
- unitig_8.g3768
- unitig_8.g4997
- unitig_92.g28241

Multi-process regulation > TOR (Target Of Rapamycin) signalling (11):
unitig_0.g1632, unitig_26.g9041, unitig_748.g6994, unitig_21.g20595, unitig_21.g20594, unitig_0.g1633, unitig_85.g27166, unitig_27.g24878, unitig_26.g9611, unitig_26.g8794, unitig_60.g25464

Multi-process regulation > UPR (Unfolded Protein Response) signalling (17):
- unitig_42.g32304
- unitig_8.g3279
- unitig_744.g24169
- unitig_37.g12613
- unitig_46.g18026
- unitig_1.g29355
- unitig_899.g14749
- unitig_32.g11841
- unitig_46.g18362
- unitig_37.g12616
- unitig_52.g17273
- unitig_21.g20679
- unitig_8.g4814
- unitig_578.g16243
- unitig_747.g22057
- unitig_699.g19664
- unitig_0.g1247

Multi-process regulation > RAM (Regulation of Ace2 and Morphogenesis) signalling (15):
- unitig_60.g25745
- unitig_92.g28129
- unitig_899.g15624
- unitig_32.g10967
- unitig_32.g11702
- unitig_33.g30206
- unitig_748.g7269
- unitig_8.g3452
- unitig_748.g8588
- unitig_748.g7916
- unitig_748.g7329
- unitig_748.g8242
- unitig_699.g19290
- unitig_749.g14060
- unitig_32.g10907

Multi-process regulation > ppGpp (hyperphosphorylated guanylate) signalling (3):
- unitig_32.g11562
- unitig_748.g7469
- unitig_749.g13347

Multi-process regulation > Programmed Cell Death (PCD) system (26):
unitig_0.g347, unitig_22.g5407, unitig_22.g5416, unitig_22.g5495, unitig_22.g6703, unitig_22.g6836, unitig_26.g10094, unitig_26.g9269, unitig_32.g11021, unitig_32.g11073, unitig_46.g18756, unitig_52.g17392, unitig_578.g15974, unitig_578.g16573, unitig_578.g16574, unitig_60.g25492, unitig_744.g24534, unitig_748.g7821, unitig_748.g7853, unitig_8.g3121, unitig_8.g3327, unitig_8.g3846, unitig_8.g3852, unitig_85.g27169, unitig_88.g27735,
unitig_899.g15492

Multi-process regulation > SnRK1-kinase regulatory system (25):
unitig_0.g130, unitig_0.g2755, unitig_22.g5542, unitig_22.g6700, unitig_32.g10639, unitig_32.g10923, unitig_37.g12391, unitig_46.g18687, unitig_578.g15827, unitig_578.g16663, unitig_61.g26424, unitig_699.g19312, unitig_736.g22406, unitig_744.g24644, unitig_747.g22000, unitig_748.g8214, unitig_749.g13687, unitig_749.g14243, unitig_8.g3949, unitig_8.g4697, unitig_8.g4699, unitig_8.g4700, unitig_8.g4834, unitig_88.g27711, unitig_899.g14929

Multi-process regulation > Rop-GTPase regulatory system (64):
- unitig_22.g6679
- unitig_21.g20848
- unitig_749.g13989
- unitig_32.g10958
- unitig_62.g23860
- unitig_744.g24283
- unitig_0.g642
- unitig_22.g5251
- unitig_578.g16730
- unitig_27.g25010
- unitig_21.g20725
- unitig_21.g20444
- unitig_8.g4333
- unitig_37.g12144
- unitig_8.g3311
- unitig_578.g16184
- unitig_22.g5667
- unitig_27.g25063
- unitig_0.g1264
- unitig_37.g12253
- unitig_748.g7917
- unitig_37.g12889
- unitig_749.g13503
- unitig_749.g13746
- unitig_32.g10957
- unitig_22.g5696
- unitig_32.g11052
- unitig_578.g16750
- unitig_699.g19199
- unitig_64.g29776
- unitig_21.g20232
- unitig_52.g17257
- unitig_749.g13900
- unitig_61.g26387
- unitig_8.g3881
- unitig_61.g26032
- unitig_744.g24130
- unitig_21.g20012
- unitig_46.g18238
- unitig_26.g10055
- unitig_46.g18300
- unitig_699.g19021
- unitig_26.g10160
- unitig_0.g161
- unitig_21.g20635
- unitig_578.g15926
- unitig_578.g16019
- unitig_747.g21719
- unitig_37.g12190
- unitig_8.g3802
- unitig_0.g882
- unitig_8.g4206
- unitig_699.g19147
- unitig_26.g9996
- unitig_26.g9394
- unitig_22.g5355
- unitig_60.g25817
- unitig_578.g15925
- unitig_8.g4969
- unitig_27.g24811
- unitig_744.g24673
- unitig_749.g13690
- unitig_60.g25589
- unitig_747.g21598

Multi-process regulation > phosphatidylinositol and inositol phosphate system (65):
unitig_749.g14256 unitig_0.g2314 unitig_748.g8619 unitig_22.g6272 unitig_0.g134 unitig_52.g17244 unitig_52.g17153 unitig_744.g24373 unitig_32.g11184 unitig_61.g26015 unitig_32.g10819 unitig_744.g24203 unitig_8.g4335 unitig_0.g2332 unitig_748.g7296 unitig_26.g8916 unitig_51.g30980 unitig_62.g23435 unitig_578.g16366 unitig_578.g16161 unitig_749.g13986 unitig_0.g945 unitig_748.g6996 unitig_0.g2627 unitig_37.g12789
unitig_46.g18829 unitig_748.g7548 unitig_0.g2225 unitig_21.g20024 unitig_27.g25223 unitig_699.g19734 unitig_736.g22321 unitig_0.g2125 unitig_37.g12117 unitig_62.g23792 unitig_8.g3967 unitig_699.g19397 unitig_899.g14860 unitig_0.g932 unitig_736.g22475 unitig_0.g867 unitig_8.g4823 unitig_899.g14859 unitig_8.g4457 unitig_46.g18716 unitig_747.g21484 unitig_26.g9603 unitig_699.g19733 unitig_85.g27249 unitig_62.g23436
unitig_748.g8334 unitig_62.g23702 unitig_8.g3616 unitig_46.g18733 unitig_32.g11779 unitig_899.g14542 unitig_26.g10209 unitig_0.g2171 unitig_899.g14679 unitig_699.g19262 unitig_27.g24819 unitig_26.g10016 unitig_26.g9204 unitig_26.g9118 unitig_61.g25998

Multi-process regulation > pyrophosphate homeostasis (6):
unitig_744.g24034, unitig_52.g17463, unitig_60.g25584, unitig_899.g14979, unitig_27.g24950, unitig_26.g9204

Multi-process regulation > calcium-dependent signalling (77):
unitig_749.g14368, unitig_51.g30984, unitig_0.g433, unitig_21.g20262, unitig_748.g7858, unitig_62.g23746, unitig_21.g20241, unitig_92.g28126, unitig_92.g28167, unitig_578.g15919, unitig_46.g18825, unitig_699.g19772, unitig_0.g482, unitig_0.g941, unitig_37.g12968, unitig_899.g14714, unitig_0.g1103, unitig_0.g401, unitig_899.g14885, unitig_21.g20370, unitig_92.g28253, unitig_8.g5061, unitig_37.g12739, unitig_0.g205, unitig_37.g11984,
unitig_22.g6200, unitig_736.g22457, unitig_46.g18471, unitig_21.g20808, unitig_60.g25654, unitig_62.g23610, unitig_26.g9985, unitig_52.g17253, unitig_899.g14976, unitig_749.g14144, unitig_8.g4470, unitig_27.g24898, unitig_0.g305, unitig_749.g13980, unitig_61.g26132, unitig_744.g24512, unitig_37.g11934, unitig_61.g26436, unitig_26.g9056, unitig_899.g15603, unitig_0.g1367, unitig_92.g28268, unitig_60.g25532, unitig_578.g16478, unitig_748.g7814,
unitig_578.g16482, unitig_749.g13345, unitig_0.g1797, unitig_21.g20194, unitig_76.g29095, unitig_26.g9044, unitig_62.g23878, unitig_62.g23707, unitig_748.g8764, unitig_32.g11106, unitig_52.g16877, unitig_748.g8539, unitig_26.g9387, unitig_60.g25563, unitig_748.g7057, unitig_22.g6060, unitig_52.g17151, unitig_52.g17474, unitig_21.g20234, unitig_0.g2367, unitig_32.g11241, unitig_37.g12380, unitig_8.g3106, unitig_749.g13828, unitig_8.g4853,
unitig_746.g26581, unitig_62.g23580

Multi-process regulation > PEB protein-dependent signalling (9):
unitig_32.g11447 unitig_32.g11451 unitig_578.g15752 unitig_60.g25599 unitig_749.g13416 unitig_749.g14297 unitig_8.g3872 unitig_8.g4309 unitig_899.g15373

Multi-process regulation > G-protein-dependent signalling (10):
unitig_0.g67, unitig_21.g20763, unitig_37.g12114, unitig_46.g18382, unitig_46.g18383, unitig_60.g25447, unitig_748.g7385, unitig_8.g4842, unitig_899.g14737, unitig_899.g15145
